Cysteine and methionine metabolism - Leishmania sp. Namibia
KEGG pathway lein00270
Organism: Leishmania sp. Namibia (Eukaryotes > Protists > Euglenozoa > Kinetoplasts)
Projected from a reference pathway through KEGG orthologs, so not all of it need apply to this organism.
Class: Metabolism > Amino acid metabolism

Methionine salvage pathway (module M00034, complete in this genome)
1) L-Methionine => S-Adenosyl-L-methionine. Orthophosphate + Diphosphate + S-Adenosyl-L-methionine <=> ATP + L-Methionine + H2O (R00177, EC 2.5.1.6). Catalysed by S-adenosylmethionine synthetase: JIQ42_03649 (94187324).
2) S-Adenosyl-L-methionine => S-Adenosylmethioninamine. S-Adenosyl-L-methionine + H+ <=> S-Adenosylmethioninamine + CO2 (R00178, EC 4.1.1.50). Catalysed by S-adenosylmethionine decarboxylase: JIQ42_03605 (94187281).
3) S-Adenosylmethioninamine => 5'-Methylthioadenosine. S-Adenosylmethioninamine + Putrescine <=> 5'-Methylthioadenosine + Spermidine (R01920, EC 2.5.1.16). Catalysed by spermidine synthase: JIQ42_07184 (94190777).
4) 5'-Methylthioadenosine => 5-Methylthio-D-ribose. Reaction R01401. No gene is listed for this step.
5) 5-Methylthio-D-ribose => S-Methyl-5-thio-D-ribose 1-phosphate. Reaction R04143. No gene is listed for this step.
* Alternative to steps 4-5: 5'-Methylthioadenosine => S-Methyl-5-thio-D-ribose 1-phosphate. 5'-Methylthioadenosine + Orthophosphate <=> Adenine + S-Methyl-5-thio-D-ribose 1-phosphate (R01402, EC 2.4.2.28). Catalysed by 5'-methylthioadenosine phosphorylase: JIQ42_08071 (94191639).
6) S-Methyl-5-thio-D-ribose 1-phosphate <=> S-Methyl-5-thio-D-ribulose 1-phosphate (R04420, EC 5.3.1.23). Catalysed by methylthioribose-1-phosphate isomerase: JIQ42_00537 (94184302).
7) S-Methyl-5-thio-D-ribulose 1-phosphate => 2,3-Diketo-5-methylthiopentyl-1-phosphate. S-Methyl-5-thio-D-ribulose 1-phosphate <=> 2,3-Diketo-5-methylthiopentyl-1-phosphate + H2O (R07392, EC 4.2.1.109). Catalysed by methylthioribulose-1-phosphate dehydratase: JIQ42_03155 (94186842).
8) 2,3-Diketo-5-methylthiopentyl-1-phosphate => 2-Hydroxy-3-keto-5-methylthiopentenyl-1-phosphate. Reaction R07393. No gene is listed for this step.
9) 2-Hydroxy-3-keto-5-methylthiopentenyl-1-phosphate => 1,2-Dihydroxy-5-(methylthio)pent-1-en-3-one. Reaction R07394. No gene is listed for this step.
* Alternative to steps 8-9: 2,3-Diketo-5-methylthiopentyl-1-phosphate => 1,2-Dihydroxy-5-(methylthio)pent-1-en-3-one. 2,3-Diketo-5-methylthiopentyl-1-phosphate + H2O <=> 1,2-Dihydroxy-5-(methylthio)pent-1-en-3-one + Orthophosphate (R07395, EC 3.1.3.77). Catalysed by enolase-phosphatase E1: JIQ42_00639 (94184402).
10) 1,2-Dihydroxy-5-(methylthio)pent-1-en-3-one => 4-Methylthio-2-oxobutanoic acid. 1,2-Dihydroxy-5-(methylthio)pent-1-en-3-one + Oxygen <=> 4-Methylthio-2-oxobutanoic acid + Formate (R07364, EC 1.13.11.54). Catalysed by 1,2-dihydroxy-3-keto-5-methylthiopentene dioxygenase: JIQ42_01783 (94185519), JIQ42_05720 (94189342).
11) 4-Methylthio-2-oxobutanoic acid => L-Methionine. 4-Methylthio-2-oxobutanoic acid + L-Glutamate <=> L-Methionine + 2-Oxoglutarate (R07396, EC 2.6.1.5). Catalysed by tyrosine aminotransferase: JIQ42_00249 (94184020), JIQ42_00251 (94184022), JIQ42_00252 (94184023).

Methionine degradation (module M00035, complete in this genome)
1) L-Methionine => S-Adenosyl-L-methionine. Reaction R00177 (JIQ42_03649), as in step 1 of module M00034.
2) S-Adenosyl-L-methionine => S-Adenosyl-L-homocysteine. S-Adenosyl-L-methionine + DNA cytosine <=> S-Adenosyl-L-homocysteine + 5-Methylcytosine in DNA (R04858, EC 2.1.1.37). Catalysed by DNA (cytosine-5)-methyltransferase 1: JIQ42_04528 (94188186).
3) S-Adenosyl-L-homocysteine => L-Homocysteine. S-Adenosyl-L-homocysteine + H2O <=> Adenosine + L-Homocysteine (R00192, EC 3.13.2.1). Catalysed by adenosylhomocysteinase: JIQ42_00427 (94184193).
4) L-Serine + L-Homocysteine => L-Cystathionine. L-Serine + L-Homocysteine <=> L-Cystathionine + H2O (R01290, EC 4.2.1.22). Catalysed by cystathionine beta-synthase: JIQ42_07280 (94190868).

Cysteine biosynthesis, serine => cysteine (module M00021, complete in this genome)
1) L-Serine <=> O-Acetyl-L-serine. L-Serine + Acetyl-CoA <=> O-Acetyl-L-serine + CoA (R00586, EC 2.3.1.30). Catalysed by serine O-acetyltransferase: JIQ42_01618 (94185357).
2) O-Acetyl-L-serine + Hydrogen sulfide => L-Cysteine. O-Acetyl-L-serine + Hydrogen sulfide <=> L-Cysteine + Acetate (R00897, EC 2.5.1.47). Catalysed by cysteine synthase: JIQ42_00391 (94184157).

Methionine biosynthesis, aspartate => homoserine => methionine (module M00017, partly present)
1) L-Aspartate => 4-Phospho-L-aspartate. Reaction R00480. No gene is listed for this step.
2) 4-Phospho-L-aspartate => L-Aspartate 4-semialdehyde. Reaction R02291. No gene is listed for this step.
3) L-Aspartate 4-semialdehyde <=> L-Homoserine. L-Homoserine + NAD+ <=> L-Aspartate 4-semialdehyde + NADH + H+ (R01773, EC 1.1.1.3). Catalysed by homoserine dehydrogenase: JIQ42_06555 (94190160). Alternatively: L-Homoserine + NADP+ <=> L-Aspartate 4-semialdehyde + NADPH + H+ (R01775, EC 1.1.1.3). Catalysed by homoserine dehydrogenase: JIQ42_06555.
4) L-Homoserine <=> O-Succinyl-L-homoserine. Reaction R01777. No gene is listed for this step.
5) O-Succinyl-L-homoserine => L-Cystathionine. Reaction R03260. No gene is listed for this step.
6) From the product of step 3: L-Homoserine => O-Phospho-L-homoserine. ATP + L-Homoserine <=> ADP + O-Phospho-L-homoserine (R01771, EC 2.7.1.39). Catalysed by homoserine kinase: JIQ42_03602 (94187278).
7) O-Phospho-L-homoserine => L-Cystathionine. Reaction R13363. No gene is listed for this step.
8) L-Cystathionine => L-Homocysteine. L-Cystathionine + H2O <=> L-Homocysteine + Ammonia + Pyruvate (R01286, EC 4.4.1.13). Catalysed by kynurenine---oxoglutarate transaminase / cysteine-S-conjugate beta-lyase / glutamine---phenylpyruvate transaminase: JIQ42_01929 (94185659); cysteine-S-conjugate beta-lyase: JIQ42_04281 (94187942).
9) L-Homocysteine => L-Methionine. 5-Methyltetrahydrofolate + L-Homocysteine <=> Tetrahydrofolate + L-Methionine (R00946, EC 2.1.1.13). Catalysed by 5-methyltetrahydrofolate--homocysteine methyltransferase: JIQ42_06534 (94190141). Alternatively: 5-Methyltetrahydropteroyltri-L-glutamate + L-Homocysteine <=> Tetrahydropteroyltri-L-glutamate + L-Methionine (R04405, EC 2.1.1.14). Catalysed by 5-methyltetrahydropteroyltriglutamate--homocysteine methyltransferase: JIQ42_02578 (94186297), JIQ42_02951 (94186640).

Further reactions
* 1,2-Dihydroxy-5-(methylthio)pent-1-en-3-one => 3-(Methylthio)propanoate. 1,2-Dihydroxy-5-(methylthio)pent-1-en-3-one + Oxygen <=> 3-(Methylthio)propanoate + Formate + CO (R07363, EC 1.13.11.53). Catalysed by 1,2-dihydroxy-3-keto-5-methylthiopentene dioxygenase: JIQ42_01783, JIQ42_05720.
* L-Homocysteine => L-Methionine. S-Methyl-L-methionine + L-Homocysteine <=> 2 L-Methionine (R11063, EC 2.1.1.10). Catalysed by homocysteine S-methyltransferase: JIQ42_00683 (94184444).
* 2-Oxobutanoate <=> (S)-2-Aminobutanoate. (S)-2-Aminobutanoate + 2-Oxoglutarate <=> 2-Oxobutanoate + L-Glutamate (R10991, EC 2.6.1.42). Catalysed by branched-chain amino acid aminotransferase: JIQ42_04171 (94187834).
* (S)-2-Aminobutanoate => gamma-L-Glutamyl-L-2-aminobutyrate. ATP + L-Glutamate + (S)-2-Aminobutanoate <=> ADP + Orthophosphate + gamma-L-Glutamyl-L-2-aminobutyrate (R10993, EC 6.3.2.2). Catalysed by glutamate---cysteine ligase catalytic subunit: JIQ42_05963 (94189582).
* gamma-L-Glutamyl-L-2-aminobutyrate => Ophthalmate. ATP + gamma-L-Glutamyl-L-2-aminobutyrate + Glycine <=> ADP + Orthophosphate + Ophthalmate (R10994, EC 6.3.2.3). Catalysed by glutathione synthase: JIQ42_04329 (94187989).
* L-Cysteine <=> Pyruvate. L-Cysteine + H2O <=> Hydrogen sulfide + Pyruvate + Ammonia (R00782, EC 4.4.1.13). Catalysed by kynurenine---oxoglutarate transaminase / cysteine-S-conjugate beta-lyase / glutamine---phenylpyruvate transaminase: JIQ42_01929; cysteine-S-conjugate beta-lyase: JIQ42_04281.
* 3-Sulfino-L-alanine => 3-Sulfinylpyruvate. 3-Sulfino-L-alanine + 2-Oxoglutarate <=> 3-Sulfinylpyruvate + L-Glutamate (R02619, EC 2.6.1.1). Catalysed by aspartate aminotransferase, cytoplasmic: JIQ42_00844 (94184603); aspartate aminotransferase, mitochondrial: JIQ42_04702 (94188356).
* Mercaptopyruvate => Pyruvate. Mercaptopyruvate + Thioredoxin <=> Hydrogen sulfide + Pyruvate + Thioredoxin disulfide (R03105, EC 2.8.1.2). Catalysed by thiosulfate/3-mercaptopyruvate sulfurtransferase: JIQ42_08085 (94191652).
* L-Cysteine <=> Mercaptopyruvate. L-Cysteine + 2-Oxoglutarate <=> Mercaptopyruvate + Glutamate (R00896, EC 2.6.1.1). Catalysed by aspartate aminotransferase, cytoplasmic: JIQ42_00844; aspartate aminotransferase, mitochondrial: JIQ42_04702.
* L-Cysteate <=> 3-Sulfopyruvate. L-Cysteate + 2-Oxoglutarate <=> 3-Sulfopyruvate + L-Glutamate (R02433, EC 2.6.1.1). Catalysed by aspartate aminotransferase, cytoplasmic: JIQ42_00844; aspartate aminotransferase, mitochondrial: JIQ42_04702.
* L-Cystine => Thiocysteine. L-Cystine + H2O <=> Pyruvate + Ammonia + Thiocysteine (R02408, EC 4.4.1.13). Catalysed by kynurenine---oxoglutarate transaminase / cysteine-S-conjugate beta-lyase / glutamine---phenylpyruvate transaminase: JIQ42_01929; cysteine-S-conjugate beta-lyase: JIQ42_04281.
* 3-Phosphonooxypyruvate <=> 3-Phospho-D-glycerate. 3-Phospho-D-glycerate + NAD+ <=> 3-Phosphonooxypyruvate + NADH + H+ (R01513, EC 1.1.1.95). Catalysed by D-3-phosphoglycerate dehydrogenase / 2-oxoglutarate reductase: JIQ42_08203 (94191764).
* O-Phospho-L-serine => L-Cysteine. O-Phospho-L-serine + Hydrogen sulfide <=> L-Cysteine + Orthophosphate (R07274, EC 2.5.1.47). Catalysed by cysteine synthase: JIQ42_00391.
* (2R)-3-Sulfolactate <=> 3-Sulfopyruvate. (2R)-3-Sulfolactate + NAD+ <=> 3-Sulfopyruvate + NADH + H+ (R07136, EC 1.1.1.37). Catalysed by malate dehydrogenase: JIQ42_03263 (94186950); malate dehydrogenase: JIQ42_01361 (94185104), JIQ42_01362 (94185105), JIQ42_01363 (94185106), JIQ42_01364 (94185107), JIQ42_07020 (94190617).

Modules complete in this genome
* Cysteine biosynthesis, serine => cysteine (M00021)
* Methionine degradation (M00035)
* Methionine salvage pathway (M00034)
